One subsystem of Worm-GEM, a genome-scale metabolic model of Caenorhabditis elegans, version 2.1.0: 199 reactions and 71 genes (part 2 of 2).

91. deoxycholoyl-CoA to glycodeoxycholate conversion
   deoxycholoyl-CoA + glycine → CoA + glycodeoxycholate  (cytosol)

92. Choloyl-CoA:glycine N-choloyltransferase, EC 2.3.1.65
   choloyl-CoA + taurine → CoA + taurocholate  (cytosol)
   Genes: T05E7.1
   Evidence: PMID 10884298, 12239217, 12543708, 15026425, 3741411, 6884990

93. Taurocholic acid sulfotransferase, EC 2.8.2.14
   PAPS + taurocholate → H+ + PAP + Taurocholic acid 3-sulfate  (cytosol)
   Genes: ssu-1
   Evidence: PMID 16949895, 19131563, 25210150

94. 3alpha,7alpha-dihydroxy-5beta-cholanoyl-CoA:taurine N-choloyltransferase, EC 2.3.1.65
   chenodeoxycholoyl-CoA + taurine → CoA + taurochenodeoxycholate  (cytosol)
   Genes: T05E7.1
   Evidence: PMID 12810727, 6884990

95. Taurochenodeoxycholic acid 6alpha-hydroxylase, EC 1.14.14.57
   NADPH + O2 + taurochenodeoxycholate → H2O + NADP+ + taurohyocholic acid  (cytosol)
   Genes: cyp-13A1 or cyp-13A10 or cyp-13A11 or cyp-13A2 or cyp-13A3 or cyp-13A4 or cyp-13A5 or cyp-13A6 or cyp-13A7 or cyp-13A8
   Evidence: PMID 10216279, 17263554

96. Taurochenodeoxycholic acid sulfotransferase, EC 2.8.2.14
   PAPS + taurochenodeoxycholate → H+ + PAP + Taurochenodeoxycholic acid 3-sulfate  (cytosol)
   Genes: ssu-1
   Evidence: PMID 16949895, 19131563, 25210150

97. bile acid-CoA:amino acid N-acyltransferase (lithocholate), EC 6.2.1.-, 2.3.1.65
   ATP + lithocholate + taurine → AMP + H+ + PPi + taurolithocholate  (cytosol)
   Genes: T05E7.1
   Evidence: PMID 11980911

98. hypotaurine:NAD+ oxidoreductase
   H+ + NADH + taurine → H2O + hypotaurine + NAD+  (cytosol)
   Evidence: PMID 13979247, 16680556, 7295801 Closed in the default model.

99. hypotaurine to taurine conversion
   2 hypotaurine + O2 → 2 taurine  (cytosol) Closed in the default model.

100. taurine to tauro-alpha-muricholic acid conversion
   taurine + alpha-muricholoyl-CoA → CoA + H+ + tauro-alpha-muricholic acid  (cytosol)
   Evidence: PMID 12810727, 6884990

101. taurine to tauro-beta-muricholic acid conversion
   taurine + beta-muricholoyl-CoA → CoA + H+ + tauro-beta-muricholic acid  (cytosol)
   Evidence: PMID 12810727, 6884990

102. taurine to tauro-omega-muricholic acid conversion
   taurine + omega-muricholoyl-CoA → CoA + H+ + tauro-omega-muricholic acid  (cytosol)
   Evidence: PMID 12810727, 6884990

103. taurine to taurohyocholic acid conversion
   taurine + hyocholoyl-CoA → CoA + H+ + taurohyocholic acid  (cytosol)
   Evidence: PMID 12810727, 6884990

104. taurine to taurodehydrocholic acid conversion
   taurine + dehydrocholoyl-CoA → CoA + H+ + taurodehydrocholic acid  (cytosol)
   Evidence: PMID 12810727, 6884990

105. taurine to tauro-hyodeoxycholic acid conversion
   taurine + hyodeoxycholoyl-CoA → CoA + H+ + tauro-hyodeoxycholic acid  (cytosol)

106. taurine to tauroursodeoxycholate conversion
   taurine + ursodeoxycholoyl-CoA → CoA + tauroursodeoxycholate  (cytosol)

107. Transport of Bile Acid, Tauroursodeoxycholate, Active Transport
   ATP [cytosol] + H2O [cytosol] + tauroursodeoxycholate [cytosol] → ADP [cytosol] + H+ [cytosol] + Pi [cytosol] + tauroursodeoxycholate [extracellular]
   Genes: pgp-1 or mrp-1 or mrp-5
   Evidence: PMID 19498215

108. Tauroursodeoxycholic acid sulfotransferase, EC 2.8.2.14
   PAPS + tauroursodeoxycholate → H+ + PAP + Tauroursodeoxycholic acid 3-sulfate  (cytosol)
   Genes: ssu-1
   Evidence: PMID 16949895, 19131563, 25210150

109. Formation of Tauroursodeoxycholate
   taurine + ursodeoxycholyl-CoA → CoA + tauroursodeoxycholate  (cytosol)
   Genes: T05E7.1
   Evidence: PMID 11344576, 6631218

110. bile acid-CoA:amino acid N-acyltransferase (taurodeoxycholate), EC 2.3.1.65
   CoA + H+ + taurodeoxycholate ⇌ deoxycholoyl-CoA + taurine  (peroxisome)
   Genes: T05E7.1
   Evidence: PMID 11980911, 10884298

111. bile acid-CoA:amino acid N-acyltransferase (lithocholate), EC 6.2.1.-, 2.3.1.65
   ATP + lithocholate + taurine → AMP + H+ + PPi + taurolithocholate  (peroxisome)
   Genes: T05E7.1
   Evidence: PMID 11980911

112. cytochrome P450 (lithocholate), EC 1.14.14.57
   2 H+ + lithocholate + NADPH + O2 → H2O + hyodeoxycholate + NADP+  (cytosol)
   Genes: cyp-13A1 or cyp-13A10 or cyp-13A11 or cyp-13A2 or cyp-13A3 or cyp-13A4 or cyp-13A5 or cyp-13A6 or cyp-13A7 or cyp-13A8

113. cholate-CoA ligase (hyodeoxycholate), EC 6.2.1.7
   ATP + CoA + hyodeoxycholate → AMP + H+ + PPi + hyodeoxycholoyl-CoA  (cytosol)

114. hyodeoxycholoyl-CoA hydrolysis
   H2O + hyodeoxycholoyl-CoA → CoA + hyodeoxycholate  (cytosol)

115. UDP-Glucuronosyltransferase (UGT) cytosolic (hyodeoxycholic acid), EC 2.4.1.17
   hyodeoxycholate + UDP-glucuronate → H+ + UDP + Hyodeoxycholic acid-24glucuronide, HDCA-24G  (cytosol)
   Genes: ugt-61
   Evidence: PMID 10529008, 8244999, 21995321, 23756265

116. UDP-Glucuronosyltransferase (UGT) cytosolic (hyodeoxycholic acid), EC 2.4.1.17
   hyodeoxycholate + UDP-glucuronate → H+ + UDP + Hyodeoxycholic acid-6glucuronide, HDCA-6G  (cytosol)
   Genes: ugt-61
   Evidence: PMID 10529008, 8244999, 23756265

117. glycine to glycohyodeoxycholic acid conversion
   glycine + hyodeoxycholoyl-CoA → CoA + H+ + glycohyodeoxycholic acid  (cytosol)

118. bile acid-CoA:amino acid N-acyltransferase (glycine), EC 6.2.1.-, 2.3.1.65
   ATP + glycine + lithocholate → AMP + glycolithocholate + H+ + PPi  (cytosol)
   Genes: T05E7.1
   Evidence: PMID 11980911

119. sulfotransferase (glycolithocholate), EC 2.8.2.14
   glycolithocholate + PAPS → H+ + PAP + sulfoglycolithocholate  (cytosol)
   Genes: ssu-1

120. bile acid-CoA:amino acid N-acyltransferase (glycine), EC 6.2.1.-, 2.3.1.65
   ATP + glycine + lithocholate → AMP + glycolithocholate + H+ + PPi  (peroxisome)
   Genes: T05E7.1
   Evidence: PMID 11980911

121. Steroid Delta-Isomerase, EC 5.3.3.1
   7alpha-hydroxycholesterol + NAD+ ⇌ 7alpha-hydroxycholest-4-en-3-one + H+ + NADH  (cytosol)
   Evidence: PMID 10599696, 11067870, 11454857, 1401999

122. 7alpha-Hydroxy-5beta-cholestan-3-one:NADP+ delta4-oxidoreductase, EC 1.3.1.3, 1.3.99.6
   7alpha-hydroxycholest-4-en-3-one + H+ + NADPH → 7alpha-hydroxy-5beta-cholestan-3-one + NADP+  (cytosol)
   Genes: Y39G8B.1
   Evidence: PMID 7508385

123. 3alpha,7alpha-Dihydroxy-5beta-cholestane:NADP+ oxidoreductase (B-specific), EC 1.1.1.213, 1.1.1.50
   7alpha-hydroxy-5beta-cholestan-3-one + H+ + NADPH → 5beta-cholestane-3alpha,7alpha-diol + NADP+  (cytosol)
   Genes: Y39G8B.1
   Evidence: PMID 1554355, 1591235, 3459552

124. cytochrome P450 (5beta-cholestane-3alpha,7alpha-diol), EC 1.14.15.15
   5beta-cholestane-3alpha,7alpha-diol + H+ + NADPH + O2 → 5beta-cholestane-3alpha,7alpha,26-triol + H2O + NADP+  (cytosol)
   Genes: cyp-44A1
   Evidence: PMID 1708392, 2019602, 9660774

125. alcohol dehydrogenase (5beta-cholestane-3alpha,7alpha-diol), EC 1.1.1.1
   5beta-cholestane-3alpha,7alpha-diol + H+ + NADPH + O2 → 5beta-cholestane-3alpha,7alpha,27-triol + H2O + NADP+  (cytosol)
   Evidence: PMID 11454857

126. N(1)-acetylpolyamine oxidase (5beta-cholestane-3alpha,7alpha,27-triol), EC 1.5.3.13, 1.5.3.14, 1.5.3.15, 1.5.3.16, 1.5.3.17
   5beta-cholestane-3alpha,7alpha,27-triol + NAD+ ⇌ 3alpha,7alpha-dihydroxy-5beta-cholestan-26-al + H+ + NADH  (cytosol)
   Evidence: PMID 9660774

127. 3alpha,7alpha-Dihydroxy-5beta-cholestan-26-al:NAD+ oxidoreductase, EC 1.2.1.3
   3alpha,7alpha-dihydroxy-5beta-cholestan-26-al + H2O + NAD+ ⇌ 3alpha,7alpha-dihydroxy-5beta-cholestanate + 2 H+ + NADH  (cytosol)
   Genes: alh-4 or alh-5 or alh-1 or alh-2 or alh-11 or alh-9
   Evidence: PMID 11182138, 8155713, 9538213

128. Delta(3)-Delta(2)-enoyl-CoA isomerase, EC 5.3.3.8
   3alpha,7alpha-dihydroxy-5beta-cholestan-26-al + H2O + NADP+ ⇌ 3alpha,7alpha-dihydroxy-5beta-cholestanate + 2 H+ + NADPH  (cytosol)
   Evidence: PMID 9660774

129. 3alpha,7alpha-Dihydroxy-5beta-cholestane:NAD+ oxidoreductase (B-specific), EC 1.1.1.50
   7alpha-hydroxy-5beta-cholestan-3-one + H+ + NADH → 5beta-cholestane-3alpha,7alpha-diol + NAD+  (cytosol)
   Genes: Y39G8B.1
   Evidence: PMID 1554355, 1591235, 3459552

130. steroid Delta-isomerase (26-hydroxycholesterol), EC 5.3.3.1
   26-hydroxycholesterol + NADP+ ⇌ 3beta-hydroxy-5-cholestenal + H+ + NADPH  (cytosol)
   Evidence: PMID 9660774

131. quinine 3-monooxygenase (3beta-hydroxy-5-cholestenal), EC 1.14.14.55
   3beta-hydroxy-5-cholestenal + H2O + NADP+ ⇌ 3beta-hydroxy-5-cholestene-27-oate + 2 H+ + NADPH  (cytosol)
   Evidence: PMID 9660774

132. 3beta-hydroxy-5-cholestene-27-oate hydroxylation
   3beta-hydroxy-5-cholestene-27-oate + H+ + NADPH + O2 → 3beta,7alpha-dihydroxy-5-cholestenoate + H2O + NADP+  (cytosol)
   Evidence: PMID 9660774

133. 3beta,7alpha-dihydroxy-5-cholestenoate oxidation
   3beta,7alpha-dihydroxy-5-cholestenoate + NADP+ ⇌ 7alpha-hydroxy-3-oxo-4-cholestenoic acid + H+ + NADPH  (cytosol)
   Evidence: PMID 9660774

134. propionyl-CoA C2-trimethyltridecanoyltransferase, EC 2.3.1.176
   25(R)DHCA-CoA + CoA + O2 → chenodeoxycholoyl-CoA + H2O + propanoyl-CoA  (cytosol)
   Evidence: PMID 10706581

135. chenodeoxycholoyl-CoA hydrolase, EC 3.1.2.2
   chenodeoxycholoyl-CoA + H2O → chenodiol + CoA + H+  (cytosol)
   Genes: T05E7.1 or C37H5.13 or F25E2.3
   Evidence: PMID 11673457, 11454857, 10944470, 10817395

136. sulfotransferase (chenodiol), EC 2.8.2.14
   chenodiol + PAPS → H+ + PAP + sulfochenodeoxycholate  (cytosol)
   Genes: ssu-1
   Evidence: PMID 19131563, 16949895

137. steroid sulfatase (sulfochenodeoxycholate), EC 3.1.6.2
   H2O + sulfochenodeoxycholate → chenodiol + H+ + sulfate  (cytosol)
   Genes: sul-2
   Evidence: PMID 1606923, 10049998

138. Formation of 7-Ketolithocholate
   chenodiol + H+ + NADPH + O2 → 2 H2O + NADP+ + 7-Ketolithocholate  (cytosol)
   Evidence: PMID 11344576, 6631218

139. Formation of Ursodeoxycholate
   H+ + NADPH + 7-Ketolithocholate → NADP+ + ursodeoxycholate  (cytosol)
   Evidence: PMID 11344576, 6631218

140. ursodeoxycholate activation
   ATP + CoA + ursodeoxycholate → AMP + PPi + ursodeoxycholoyl-CoA  (cytosol)

141. ursodeoxycholoyl-CoA hydrolysis
   H2O + ursodeoxycholoyl-CoA → CoA + H+ + ursodeoxycholate  (cytosol)

142. Formation of Ursodeoxycholyl Coa
   ATP + CoA + ursodeoxycholate → AMP + PPi + ursodeoxycholyl-CoA  (cytosol)
   Evidence: PMID 11344576, 6631218

143. Formation of Glycoursodeoxycholate
   glycine + ursodeoxycholyl-CoA → CoA + glycoursodeoxycholate  (cytosol)
   Genes: T05E7.1
   Evidence: PMID 11344576, 6631218

144. Transport of Bile Acid, Glycoursodeoxycholate, Active Transport
   ATP [cytosol] + glycoursodeoxycholate [cytosol] + H2O [cytosol] → ADP [cytosol] + glycoursodeoxycholate [extracellular] + H+ [cytosol] + Pi [cytosol]
   Genes: pgp-1 or mrp-1 or mrp-5
   Evidence: PMID 19498215

145. Glycoursodeoxycholic acid sulfotransferase, EC 2.8.2.14
   glycoursodeoxycholate + PAPS → H+ + PAP + Glycoursodeoxycholic acid 3-sulfate  (cytosol)
   Genes: ssu-1
   Evidence: PMID 16949895, 19131563, 25210150

146. Ursodeoxycholic acid sulfotransferase, EC 2.8.2.14
   PAPS + ursodeoxycholate → H+ + PAP + Ursodeoxycholic acid 3-sulfate  (cytosol)
   Genes: ssu-1
   Evidence: PMID 16949895, 19131563, 25210150

147. glycine to glycoursodeoxycholate conversion
   glycine + ursodeoxycholoyl-CoA → CoA + glycoursodeoxycholate  (cytosol)

148. 3-dehydro-chenodehydroxycholic acid formation, EC 1.14.14.57
   chenodiol + H+ + NADPH + O2 → 2 H2O + NADP+ + 3-dehydrochenodeoxycholic acid  (cytosol)
   Genes: cyp-13A1 or cyp-13A10 or cyp-13A11 or cyp-13A2 or cyp-13A3 or cyp-13A4 or cyp-13A5 or cyp-13A6 or cyp-13A7 or cyp-13A8
   Evidence: PMID 15708356, 17263554

149. UDP-Glucuronosyltransferase (UGT) cytosolic (chenodeoxycholic acid), EC 2.4.1.17
   chenodiol + UDP-glucuronate → UDP + Chenodeoxycholic acid-24glucuronide, CDCA-24G  (cytosol)
   Genes: ugt-61
   Evidence: PMID 17058234, 23756265, 25210150

150. UDP-Glucuronosyltransferase (UGT) cytosolic (chenodeoxycholic acid), EC 2.4.1.17
   chenodiol + UDP-glucuronate → UDP + Chenodeoxycholic acid-3glucuronide, CDCA-3G  (cytosol)
   Genes: ugt-61
   Evidence: PMID 17058234, 23756265, 25210150, 16749861, 10529008

151. Chenodeoxycholic acid 6alpha-hydroxylase, EC 1.14.14.57
   chenodiol + H+ + NADPH + O2 → H2O + NADP+ + hyocholic acid  (cytosol)
   Genes: cyp-13A1 or cyp-13A10 or cyp-13A11 or cyp-13A2 or cyp-13A3 or cyp-13A4 or cyp-13A5 or cyp-13A6 or cyp-13A7 or cyp-13A8
   Evidence: PMID 10216279, 17263554

152. cholate-CoA ligase (hyocholic acid), EC 6.2.1.7
   ATP + CoA + hyocholic acid → AMP + PPi + hyocholoyl-CoA  (cytosol)
   Evidence: PMID 12810727, 6884990

153. hyocholoyl-CoA hydrolysis
   H2O + hyocholoyl-CoA → CoA + H+ + hyocholic acid  (cytosol)
   Evidence: PMID 12810727, 6884990

154. UDP-Glucuronosyltransferase (UGT) cytosolic (hyocholic acid), EC 2.4.1.17
   UDP-glucuronate + hyocholic acid → UDP + Hyocholic acid-24glucuronide, HCA-24G  (cytosol)
   Genes: ugt-61
   Evidence: PMID 10529008, 8244999, 21995321, 23756265

155. UDP-Glucuronosyltransferase (UGT) cytosolic (hyocholic acid), EC 2.4.1.17
   UDP-glucuronate + hyocholic acid → UDP + Hyocholic acid-6glucuronide, HCA-6G  (cytosol)
   Genes: ugt-61
   Evidence: PMID 10529008, 8244999, 23756265

156. glycine to glycohyocholic acid conversion
   glycine + hyocholoyl-CoA → CoA + H+ + glycohyocholic acid  (cytosol)
   Evidence: PMID 12810727, 6884990

157. 3alpha,7alpha-dihydroxy-5beta-cholanoyl-CoA:glycine N-choloyltransferase, EC 2.3.1.65
   chenodeoxycholoyl-CoA + glycine → CoA + glycochenodeoxycholate  (cytosol)
   Genes: T05E7.1
   Evidence: PMID 12810727, 6884990

158. Glycochenodeoxycholic acid sulfotransferase, EC 2.8.2.14
   glycochenodeoxycholate + PAPS → H+ + PAP + Glycochenodeoxycholic acid 3-sulfate  (cytosol)
   Genes: ssu-1
   Evidence: PMID 16949895, 19131563, 25210150

159. propionyl-CoA C2-trimethyltridecanoyltransferase, EC 2.3.1.176
   25(R)DHCA-CoA + CoA + O2 ⇌ chenodeoxycholoyl-CoA + H2O + propanoyl-CoA  (mitochondria)
   Genes: daf-22
   Evidence: PMID 10706581

160. palmitoyl-CoA hydrolase, EC 3.1.2.2
   chenodeoxycholoyl-CoA + H2O ⇌ chenodiol + CoA + H+  (mitochondria)
   Genes: T05E7.1
   Evidence: PMID 10817395, 10944470, 11454857, 11673457

161. palmitoyl-CoA hydrolase (propanoyl-CoA), EC 3.1.2.2
   H2O + propanoyl-CoA → CoA + H+ + propanoate  (mitochondria)
   Genes: T05E7.1 or C31H5.6 or F57F4.1 or T07D3.9
   Evidence: PMID 11013297

162. propionyl-CoA C2-trimethyltridecanoyltransferase, EC 2.3.1.176
   25(R)DHCA-CoA + CoA + O2 → chenodeoxycholoyl-CoA + H2O + propanoyl-CoA  (peroxisome)
   Genes: daf-22
   Evidence: PMID 10706581

163. methionine synthase (cholest-5-ene-3beta,7alpha,27-triol), EC 2.1.1.13
   cholest-5-ene-3beta,7alpha,27-triol + H+ + 2 NADPH + 2 O2 → 3beta,7alpha-dihydroxy-5-cholestenoate + 3 H2O + 2 NADP+  (cytosol)
   Evidence: PMID 9660774

164. peroxidase (5beta-cholestane-3alpha,7alpha,12alpha,24s,25-pentol), EC 1.11.1.7
   5beta-cholestane-3alpha,7alpha,12alpha,24s,25-pentol + NADP+ ⇌ 3alpha,7alpha,12alpha,25-tetrahydroxy-5beta-cholestane-24-one + H+ + NADPH  (cytosol)
   Evidence: PMID 10706592, 9931427

165. Aldehyde Dehydrogenase (NAD+), EC 1.2.1.3
   3alpha,7alpha,12alpha-trihydroxy-5beta-cholestanate + 2 H+ + NADH ⇌ (25R)-3alpha,7alpha,12alpha-trihydroxy-5beta-cholestan-26-al + H2O + NAD+  (endoplasmic reticulum)
   Genes: alh-4 or alh-5
   Evidence: PMID 1591235

166. L-Cysteine:oxygen oxidoreductase, EC 1.13.11.20
   cysteine + O2 → 3-sulfinoalanine + 2 H+  (cytosol)
   Genes: cdo-1
   Evidence: PMID 7524679

167. 3-sulfino-L-alanine carboxy-lyase, EC 4.1.1.15, 4.1.1.29
   3-sulfinoalanine + 2 H+ → CO2 + hypotaurine  (cytosol)
   Genes: unc-25
   Evidence: PMID 1516767, 6128735, 6956856

168. 3-sulfinoalanine to L-cysteate conversion
   2 3-sulfinoalanine + 2 H+ + O2 → 2 L-cysteate  (cytosol)

169. Cysteamine:oxygen oxidoreductase, EC 1.13.11.19
   cysteamine + O2 → H+ + hypotaurine  (cytosol)
   Genes: Y50D4C.6
   Evidence: PMID 17153586, 17581819, 3657558

170. 3-sulfinoalanine to L-cysteate conversion
   2 3-sulfinoalanine + 2 H+ + O2 → 2 L-cysteate  (mitochondria)

171. 3-dehydro-deoxycholic acid formation, EC 1.14.14.57
   3alpha,12alpha-dihydroxy-5beta-cholanate + H+ + NADPH + O2 → 2 H2O + NADP+ + 3-dehydro-Deoxycholate  (cytosol)
   Genes: cyp-13A1 or cyp-13A10 or cyp-13A11 or cyp-13A2 or cyp-13A3 or cyp-13A4 or cyp-13A5 or cyp-13A6 or cyp-13A7 or cyp-13A8
   Evidence: PMID 15708356, 17263554

172. 3-dehydro-lithocholic acid formation, EC 1.14.14.57
   H+ + lithocholate + NADPH + O2 → 2 H2O + NADP+ + 3-dehydro-Lithocholate  (cytosol)
   Genes: cyp-13A1 or cyp-13A10 or cyp-13A11 or cyp-13A2 or cyp-13A3 or cyp-13A4 or cyp-13A5 or cyp-13A6 or cyp-13A7 or cyp-13A8
   Evidence: PMID 15708356, 17263554

173. UDP-Glucuronosyltransferase (UGT) (cholic acid), EC 2.4.1.17
   cholate + UDP-glucuronate → UDP + Cholic acid-24glucuronide, CA-24G  (endoplasmic reticulum)
   Genes: ugt-61
   Evidence: PMID 10529008, 8244999, 21995321, 23756265

174. UDP-Glucuronosyltransferase (UGT) (chenodeoxycholic acid), EC 2.4.1.17
   chenodiol + UDP-glucuronate → UDP + Chenodeoxycholic acid-24glucuronide, CDCA-24G  (endoplasmic reticulum)
   Genes: ugt-61
   Evidence: PMID 17058234, 23756265, 25210150

175. UDP-Glucuronosyltransferase (UGT) ER (chenodeoxycholic acid), EC 2.4.1.17
   chenodiol + UDP-glucuronate → UDP + Chenodeoxycholic acid-3glucuronide, CDCA-3G  (endoplasmic reticulum)
   Genes: ugt-61
   Evidence: PMID 17058234, 23756265, 25210150, 16749861, 10529008

176. UDP-Glucuronosyltransferase (UGT) cytosolic (deoxycholic acid), EC 2.4.1.17
   3alpha,12alpha-dihydroxy-5beta-cholanate + UDP-glucuronate → UDP + Deoxycholic acid-24glucuronide, CDA-24G  (cytosol)
   Genes: ugt-61
   Evidence: PMID 23756265, 21995321

177. UDP-Glucuronosyltransferase (UGT) ER (deoxycholic acid), EC 2.4.1.17
   3alpha,12alpha-dihydroxy-5beta-cholanate + UDP-glucuronate → UDP + Deoxycholic acid-24glucuronide, CDA-24G  (endoplasmic reticulum)
   Genes: ugt-61
   Evidence: PMID 23756265, 21995321

178. UDP-Glucuronosyltransferase (UGT) cytosolic (deoxycholic acid), EC 2.4.1.17
   3alpha,12alpha-dihydroxy-5beta-cholanate + UDP-glucuronate → UDP + Deoxycholic acid-3glucuronide, CDA-3G  (cytosol)
   Genes: ugt-61
   Evidence: PMID 23756265, 21995321

179. UDP-Glucuronosyltransferase (UGT) ER (deoxycholic acid), EC 2.4.1.17
   3alpha,12alpha-dihydroxy-5beta-cholanate + UDP-glucuronate → UDP + Deoxycholic acid-3glucuronide, CDA-3G  (endoplasmic reticulum)
   Genes: ugt-61
   Evidence: PMID 23756265, 21995321

180. Deoxycholic acid sulfotransferase, EC 2.8.2.14
   3alpha,12alpha-dihydroxy-5beta-cholanate + PAPS → H+ + PAP + Deoxycholic acid 3-sulfate  (cytosol)
   Genes: ssu-1
   Evidence: PMID 16949895, 19131563, 25210150

181. UDP-Glucuronosyltransferase (UGT) (hyocholic acid), EC 2.4.1.17
   UDP-glucuronate + hyocholic acid → UDP + Hyocholic acid-24glucuronide, HCA-24G  (endoplasmic reticulum)
   Genes: ugt-61
   Evidence: PMID 10529008, 8244999, 21995321, 23756265

182. UDP-Glucuronosyltransferase (UGT) ER (hyocholic acid), EC 2.4.1.17
   UDP-glucuronate + hyocholic acid → UDP + Hyocholic acid-6glucuronide, HCA-6G  (endoplasmic reticulum)
   Genes: ugt-61
   Evidence: PMID 10529008, 8244999, 23756265

183. UDP-Glucuronosyltransferase (UGT) (hyodeoxycholic acid), EC 2.4.1.17
   hyodeoxycholate + UDP-glucuronate → H+ + UDP + Hyodeoxycholic acid-24glucuronide, HDCA-24G  (endoplasmic reticulum)
   Genes: ugt-61
   Evidence: PMID 10529008, 8244999, 21995321, 23756265

184. UDP-Glucuronosyltransferase (UGT) ER (hyodeoxycholic acid), EC 2.4.1.17
   hyodeoxycholate + UDP-glucuronate → H+ + UDP + Hyodeoxycholic acid-6glucuronide, HDCA-6G  (endoplasmic reticulum)
   Genes: ugt-61
   Evidence: PMID 10529008, 8244999, 23756265

185. UDP-Glucuronosyltransferase (UGT) cytosolic (lithocholic acid), EC 2.4.1.17
   lithocholate + UDP-glucuronate → UDP + Lithocholic acid-24glucuronide, CDCA-24G  (cytosol)
   Genes: ugt-61
   Evidence: PMID 17058234, 23756265, 25210150

186. UDP-Glucuronosyltransferase (UGT) ER (lithocholic acid), EC 2.4.1.17
   lithocholate + UDP-glucuronate → UDP + Lithocholic acid-24glucuronide, CDCA-24G  (endoplasmic reticulum)
   Genes: ugt-61
   Evidence: PMID 17058234, 23756265, 25210150

187. UDP-Glucuronosyltransferase (UGT) cytosolic (lithocholic acid), EC 2.4.1.17
   lithocholate + UDP-glucuronate → UDP + Lithocholic acid-3glucuronide, CDCA-3G  (cytosol)
   Genes: ugt-61
   Evidence: PMID 17058234, 23756265, 25210150, 16749861, 10529008, 21995321

188. UDP-Glucuronosyltransferase (UGT) ER (lithocholic acid), EC 2.4.1.17
   lithocholate + UDP-glucuronate → UDP + Lithocholic acid-3glucuronide, CDCA-3G  (endoplasmic reticulum)
   Genes: ugt-61
   Evidence: PMID 17058234, 23756265, 25210150, 16749861, 10529008, 21995321

189. Lithocholic acid sulfotransferase, EC 2.8.2.14
   lithocholate + PAPS → H+ + PAP + Lithocholic acid 3-sulfate  (cytosol)
   Genes: ssu-1
   Evidence: PMID 16949895, 19131563, 25210150

190. Taurodeoxycholic acid sulfotransferase, EC 2.8.2.14
   PAPS + taurodeoxycholate → H+ + PAP + Taurodeoxycholic acid 3-sulfate  (cytosol)
   Genes: ssu-1
   Evidence: PMID 16949895, 19131563, 25210150

191. alpha-muricholic acid activation
   ATP + CoA + alpha-muricholic acid → AMP + PPi + alpha-muricholoyl-CoA  (cytosol)
   Evidence: PMID 17404808, 19498215

192. alpha-muricholoyl-CoA hydrolysis
   H2O + alpha-muricholoyl-CoA → CoA + H+ + alpha-muricholic acid  (cytosol)
   Evidence: PMID 12810727, 6884990

193. cholate-CoA ligase (beta-muricholic acid), EC 6.2.1.7
   ATP + CoA + beta-muricholic acid → AMP + PPi + beta-muricholoyl-CoA  (cytosol)
   Evidence: PMID 12810727, 6884990

194. beta-muricholoyl-CoA hydrolysis
   H2O + beta-muricholoyl-CoA → CoA + H+ + beta-muricholic acid  (cytosol)
   Evidence: PMID 12810727, 6884990

195. cholate-CoA ligase (omega-muricholic acid), EC 6.2.1.7
   ATP + CoA + omega-muricholic acid → AMP + PPi + omega-muricholoyl-CoA  (cytosol)
   Evidence: PMID 12810727, 6884990

196. omega-muricholoyl-CoA hydrolysis
   H2O + omega-muricholoyl-CoA → CoA + H+ + omega-muricholic acid  (cytosol)
   Evidence: PMID 12810727, 6884990

197. cholate-CoA ligase (dehydrocholic acid), EC 6.2.1.7
   ATP + CoA + dehydrocholic acid → AMP + PPi + dehydrocholoyl-CoA  (cytosol)
   Evidence: PMID 12810727, 6884990

198. dehydrocholoyl-CoA hydrolysis
   H2O + dehydrocholoyl-CoA → CoA + H+ + dehydrocholic acid  (cytosol)
   Evidence: PMID 12810727, 6884990

199. glycine to glycodehydrocholic acid conversion
   glycine + dehydrocholoyl-CoA → CoA + H+ + glycodehydrocholic acid  (cytosol)
   Evidence: PMID 12810727, 6884990

Subsystem: Bile acid biosynthesis